Pathway: Base excision repair - Strix uralensis (Ural owl)
KEGG pathway sura03410
Organism: Strix uralensis (Ural owl) (Eukaryotes > Animals > Birds > Strigiformes)
Projected from a reference pathway through KEGG orthologs, so not all of it need apply to this organism.
Only part of this genome's gene assignments is listed here.
Class: Genetic Information Processing > Replication and repair

[Genes]
  POLE (141951438): DNA polymerase epsilon subunit 1 [K02324; EC 2.7.7.7]
  POLE2 (141943615): DNA polymerase epsilon subunit 2 [K02325; EC 2.7.7.7]
  POLE3 (141953108): DNA polymerase epsilon subunit 3 [K02326; EC 2.7.7.7]
  POLD2 (141935694): DNA polymerase delta subunit 2 [K02328]
  POLB (141935803): DNA polymerase beta [K02330; EC 2.7.7.7, 4.2.99.-]
  POLG (141948174): DNA polymerase gamma 1 [K02332; EC 2.7.7.7]
  POLG2 (141952105): DNA polymerase gamma 2 [K02333]
  POLD3 (141939910): DNA polymerase delta subunit 3 [K03504]
  POLE4 (141935281): DNA polymerase epsilon subunit 4 [K03506; EC 2.7.7.7]
  POLL (141946036): DNA polymerase lambda [K03512; EC 2.7.7.7, 4.2.99.-]
  MUTYH (141946436): A/G-specific adenine glycosylase [K03575; EC 3.2.2.31]
  UNG (141951323): uracil-DNA glycosylase [K03648; EC 3.2.2.27]
  MPG (141950748): DNA-3-methyladenine glycosylase [K03652; EC 3.2.2.21]
  FEN1 (141950440): flap endonuclease-1 [K04799; EC 3.1.-.-]
  PCNA (141935747): proliferating cell nuclear antigen [K04802]
  PARG (141945810): poly(ADP-ribose) glycohydrolase [K07759; EC 3.2.1.143]
  NEIL1 (141948342): endonuclease VIII-like 1 [K10567; EC 3.2.2.-, 4.2.99.18]
  NEIL2 (141941694): endonuclease VIII-like 2 [K10568; EC 3.2.2.-, 4.2.99.18]
  NEIL3 (141941997): endonuclease VIII-like 3 [K10569; EC 3.2.2.-, 4.2.99.18]
  RFC1 (141942548): replication factor C subunit 1 [K10754]
  RFC4 (141947454): replication factor C subunit 2/4 [K10755]
  RFC2 (141952576): replication factor C subunit 2/4 [K10755]
  RFC3 (141939666): replication factor C subunit 3/5 [K10756]
  RFC5 (141951104): replication factor C subunit 3/5 [K10756]
  NTHL1 (141951015): endonuclease III [K10773; EC 3.2.2.-, 4.2.99.18]
  LIG3 (141952609): DNA ligase 3 [K10776; EC 6.5.1.1]
  PARP3 (141947600): protein mono-ADP-ribosyltransferase 3/4 [K10798; EC 2.4.2.-]
  MBD4 (141947632): methyl-CpG-binding domain protein 4 [K10801; EC 3.2.2.-]
  HMGB1 (141939681): high mobility group protein B1 [K10802]
  TDP1 (141943390): tyrosyl-DNA phosphodiesterase 1 [K10862; EC 3.1.4.-]
  APTX (141937948): aprataxin [K10863; EC 3.6.1.70, 3.6.1.71, 3.6.1.72]
  ADPRS (141954527): poly(ADP-ribose) glycohydrolase ARH3 [K11687; EC 3.2.1.143]
  TDG (141944751): thymine-DNA glycosylase [K20813; EC 3.2.2.29]
  PARP1 (141941330): poly [ADP-ribose] polymerase 1 [K24070; EC 2.4.2.30]
